Gluconeogenesis in Kribbella italica

Class: Carbohydrate biosynthesis. Proteins placed by automatic annotation (unreviewed entries).

Member: phosphoenolpyruvate carboxykinase (GTP) (EC 4.1.1.32). Genes: pckG (HDA39_006272, A0A7W9MXY1)
  oxaloacetate + GTP = phosphoenolpyruvate + GDP + CO2 [RHEA:10388]
Member: fructose-bisphosphatase (EC 3.1.3.11). Genes: HDA39_004231 (A0A7W9MVQ2)
  beta-D-fructose 1,6-bisphosphate + H2O = beta-D-fructose 6-phosphate + phosphate [RHEA:11064]
Member: triose-phosphate isomerase (EC 5.3.1.1). Genes: tpiA (HDA39_001776, A0A7W9J3L6)
  D-glyceraldehyde 3-phosphate = dihydroxyacetone phosphate [RHEA:18585]
